Pentose phosphate pathway in Deinococcus phoenicis 1P10ME
Subsystem of EMBL GEMs Deinococcus phoenicis 1P10ME, a genome-scale metabolic model of Deinococcus phoenicis 1P10ME. It holds 11 reactions and 9 genes.
The model file names no subsystems; reactions are grouped by the subsystem or pathway that their identifiers have in BiGG, VMH, KEGG or MetaCyc, so a group may be only a fragment of its pathway.

1. Beta-D-Glucose-6-phosphate NADP+ 1-oxoreductase, EC 1.1.1.49
   NADP+ + Beta D glucose 6 phosphate -> 6-phospho-D-glucono-1,5-lactone + H+ + NADPH  (cytosol)
   Genes: WP_081790875.1

2. Glucose 6-phosphate dehydrogenase, EC 1.1.1.49
   D-Glucose 6-phosphate + NADP+ <-> 6-phospho-D-glucono-1,5-lactone + H+ + NADPH  (cytosol)
   Genes: WP_081790875.1

3. 6-phosphogluconolactonase, EC 3.1.1.31
   6-phospho-D-glucono-1,5-lactone + H2O -> 6-Phospho-D-gluconate + H+  (cytosol)
   Genes: WP_034357732.1

4. Phosphogluconate dehydrogenase, EC 1.1.1.44
   6-Phospho-D-gluconate + NADP+ -> CO2 + NADPH + D-Ribulose 5-phosphate  (cytosol)
   Genes: WP_034357730.1

5. Ribulose 5-phosphate 3-epimerase, EC 5.1.3.1
   D-Ribulose 5-phosphate <-> D-Xylulose 5-phosphate  (cytosol)
   Genes: WP_034359815.1

6. Transketolase, EC 2.2.1.1
   Alpha-D-Ribose 5-phosphate + D-Xylulose 5-phosphate <-> Glyceraldehyde 3-phosphate + Sedoheptulose 7-phosphate  (cytosol)
   Genes: WP_034354396.1

7. Transaldolase, EC 2.2.1.2
   Glyceraldehyde 3-phosphate + Sedoheptulose 7-phosphate <-> D-Erythrose 4-phosphate + D-Fructose 6-phosphate  (cytosol)
   Genes: WP_034358005.1

8. Sedoheptulose 1,7-bisphosphate D-glyceraldehyde-3-phosphate-lyase, EC 4.1.2.13
   Sedoheptulose 1,7-bisphosphate <-> Dihydroxyacetone phosphate + D-Erythrose 4-phosphate  (cytosol)
   Genes: WP_034352498.1

9. Transketolase, EC 2.2.1.1
   D-Erythrose 4-phosphate + D-Xylulose 5-phosphate <-> D-Fructose 6-phosphate + Glyceraldehyde 3-phosphate  (cytosol)
   Genes: WP_034354396.1

10. Phosphofructokinase (s7p), EC 2.7.1.11
   ATP + Sedoheptulose 7-phosphate -> ADP + H+ + Sedoheptulose 1,7-bisphosphate  (cytosol)
   Genes: WP_034352010.1

11. Sedoheptulose-bisphosphatase, EC 3.1.3.37
   H2O + Sedoheptulose 1,7-bisphosphate -> Phosphate + Sedoheptulose 7-phosphate  (cytosol)
   Genes: WP_034357184.1

Genes: WP_034352498.1, WP_081790875.1, WP_034357730.1, WP_034352010.1, WP_034357732.1, WP_034359815.1, WP_034357184.1, WP_034358005.1, WP_034354396.1